L-fucose degradation in Christensenella minuta

Class: Carbohydrate degradation. Proteins placed by automatic annotation (unreviewed entries).

Sub-pathway: L-lactaldehyde and glycerone phosphate from L-fucose
Step 1 of 3: L-fucose isomerase (EC 5.3.1.25). Genes: fucI (HMPREF3293_00459, A0A136Q7H2)
  L-fucose = L-fuculose [RHEA:17233]
